Ubiquinone and other terpenoid-quinone biosynthesis in Pseudomonas poae RE*1-1-14
Subsystem of Path2Models BMID000000142439, a genome-scale metabolic model of Pseudomonas poae RE*1-1-14. It holds 22 reactions and 16 genes.
The model assigns no subsystems; reactions are grouped by the KEGG pathway of their KEGG reaction, so a group may be only a fragment of its pathway. Arrows are two-way because the pipeline did not curate directions.

1. S-adenosyl-L-methionine:3-(all-trans-octaprenyl)benzene-1,2-diol 2-O-methyltransferase (MNXR3953_i), EC 2.1.1.222, 2.1.1.64
   H(+) + 2-methoxy-6-(all-trans-octaprenyl)phenol + S-adenosyl-L-homocysteine <-> S-adenosyl-L-methionine + 3-(all-trans-octaprenyl)benzene-1,2-diol  (intracellular)
   Genes: ubiG

2. R04987 (MNXR15867_i), EC 1.14.13.-
   3-(all-trans-octaprenyl)benzene-1,2-diol + H2O + NADP(+) <-> H(+) + 2-octaprenylphenol + dioxygen + NADPH  (intracellular)
   Genes: ubiB

3. 3-octaprenyl-4-hydroxybenzoate carboxy-lyase (MNXR3978_i), EC 4.1.1.-
   H(+) + 4-hydroxy-3-octaprenylbenzoate <-> CO(2) + 2-octaprenylphenol  (intracellular)
   Genes: ubiX or ubiD

4. 4-hydroxy-3-polyprenylbenzoate carboxy-lyase (MNXR59754_i), EC 4.1.1.-
   H(+) + 4-Hydroxy-3-polyprenylbenzoate <-> CO(2) + 2-Polyprenylphenol  (intracellular)
   Genes: ubiX or ubiD

5. 2-polyprenylphenol,NADPH:oxygen oxidoreductase (6-hydroxylating) (MNXR18370_i)
   H2O + NADP(+) + 2-Polyprenyl-6-hydroxyphenol <-> H(+) + dioxygen + 2-Polyprenylphenol + NADPH  (intracellular)
   Genes: ubiB

6. 4-Hydroxyphenylpyruvate:oxygen oxidoreductase (hydroxylating,decarboxylating) (MNXR120_i), EC 1.13.11.27
   CO(2) + homogentisate <-> 3-(4-hydroxyphenyl)pyruvate + dioxygen  (intracellular)
   Genes: hppD or quiC

7. L-tyrosine:2-oxoglutarate aminotransferase (MNXR32524_i), EC 2.6.1.1, 2.6.1.5, 2.6.1.57, 2.6.1.9
   2-oxoglutarate + L-tyrosine zwitterion <-> 3-(4-hydroxyphenyl)pyruvate + L-glutamate  (intracellular)
   Genes: hisC or hisC or ptaA or H045_RS12220 or H045_RS13180

8. R08775 (MNXR60918_i), EC 1.14.13.-
   H2O + NADP(+) + 2-Polyprenyl-3-methyl-5-hydroxy-6-methoxy-1,4-benzoquinone <-> H(+) + dioxygen + NADPH + 2-Polyprenyl-3-methyl-6-methoxy-1,4-benzoquinone  (intracellular)
   Genes: coq7

9. R08774 (MNXR60917_i), EC 2.1.1.201
   S-adenosyl-L-homocysteine + 2-Polyprenyl-3-methyl-6-methoxy-1,4-benzoquinone <-> S-adenosyl-L-methionine + 2-Polyprenyl-6-methoxy-1,4-benzoquinone  (intracellular)
   Genes: ubiE

10. R08773 (MNXR18374_i), EC 1.14.13.-
   H2O + 2-Polyprenyl-6-methoxy-1,4-benzoquinone <-> dioxygen + 2-Polyprenyl-6-methoxyphenol  (intracellular)
   Genes: ubiH

11. S-adenosyl-L-methionine:3-polyprenylcatechol 1-O-methyltransferase (MNXR18371_i), EC 2.1.1.222
   H(+) + S-adenosyl-L-homocysteine + 2-Polyprenyl-6-methoxyphenol <-> S-adenosyl-L-methionine + 2-Polyprenyl-6-hydroxyphenol  (intracellular)
   Genes: ubiG

12. R08781 (MNXR60921_i), EC 2.1.1.114, 2.1.1.64
   S-adenosyl-L-homocysteine + Ubiquinone <-> S-adenosyl-L-methionine + 2-Polyprenyl-3-methyl-5-hydroxy-6-methoxy-1,4-benzoquinone  (intracellular)
   Genes: ubiG

13. R05614 (MNXR59897_i), EC 2.1.1.64
   H(+) + S-adenosyl-L-homocysteine + Ubiquinone-8 <-> S-adenosyl-L-methionine + 5-hydroxy-6-methoxy-3-methyl-2-octaprenyl-1,4-benzoquinone  (intracellular)
   Genes: ubiG

14. R06859 (MNXR60302_i), EC 2.1.1.163
   H(+) + Phylloquinone + S-adenosyl-L-homocysteine <-> S-adenosyl-L-methionine + demethylphylloquinone  (intracellular)
   Genes: ubiE

15. S-adenosyl-L-methione:demethylmenaquinone methyltransferase (MNXR59755_i), EC 2.1.1.163
   H(+) + S-adenosyl-L-homocysteine + Menaquinone <-> S-adenosyl-L-methionine + 2-Demethylmenaquinone  (intracellular)
   Genes: ubiE

16. methyltransferase (MNXR56039_i), EC 2.1.1.163, 2.1.1.201
   H(+) + S-adenosyl-L-homocysteine + 2-Octaprenyl-3-methyl-6-methoxy-1,4-benzoquinone <-> S-adenosyl-L-methionine + 6-methoxy-2-octaprenyl-1,4-benzoquinone  (intracellular)
   Genes: ubiE

17. R04989 (MNXR36135_i), EC 1.14.13.-
   2-methoxy-6-(all-trans-octaprenyl)phenol + dioxygen + NADPH <-> 6-methoxy-2-octaprenyl-1,4-benzoquinone + H2O + NADP(+)  (intracellular)
   Genes: ubiH

18. R04984 (MNXR59753_i), EC 1.14.13.-
   H(+) + H2O + NADP(+) + 2-Hexaprenyl-3-methyl-5-hydroxy-6-methoxy-1,4-benzoquinone <-> H(+) + dioxygen + NADPH + 2-Hexaprenyl-3-methyl-6-methoxy-1,4-benzoquinone  (intracellular)
   Genes: coq7

19. 4-Hydroxybenzoyl-CoA hydrolase (MNXR232_i), EC 3.1.2.23
   H2O + 4-hydroxybenzoyl-CoA(4-) <-> H(+) + CoA + 4-hydroxybenzoate  (intracellular)
   Genes: ybgC

20. chorismate pyruvate-lyase (4-hydroxybenzoate-forming) (MNXR1161_i), EC 4.1.3.40
   4-hydroxybenzoate + pyruvate <-> chorismate(2-)  (intracellular)
   Genes: H045_RS20535

21. Polyisopentenylpyrolinate:4-hydroxybenzoate nonaprenyltransferase (MNXR59756_i), EC 2.5.1.-, 2.5.1.39
   H(+) + diphosphate(3-) + 4-Hydroxy-3-polyprenylbenzoate <-> 4-hydroxybenzoate + all-trans-Polyprenyl diphosphate  (intracellular)
   Genes: ubiA

22. all-trans-octaprenyl-diphosphate:4-hydroxybenzoate 3-octaprenyltransferase (MNXR55621_i), EC 2.5.1.-, 2.5.1.39
   4-hydroxybenzoate + all-trans-Octaprenyl diphosphate <-> diphosphate(3-) + 4-hydroxy-3-octaprenylbenzoate  (intracellular)
   Genes: ubiA

Genes: ubiG, ubiB, ubiX, ubiD, H045_RS20535, ybgC, hppD, quiC, ubiA, ubiE, coq7, ubiH, hisC, ptaA, H045_RS12220, H045_RS13180